Protein biosynthesis > mRNA quality control > Exon Junction complex (EJC) > core components > component Y14
Lupinus albus, MapMan bin assignment (PLAZA 5.0)

Identifier: 17.3.1.1.3
Parent bin: Protein biosynthesis > mRNA quality control > Exon Junction complex (EJC) > core components

Genes assigned to this bin (2):
- Lalb_Chr09g0320421
- Lalb_Chr16g0376831
